A KEGG organism pathway
Organism: Veillonella parvula (Prokaryotes > Bacteria > other Bacillota > Veillonella)
The steps and any description are KEGG's general ones. This genome's genes are matched to them by orthology.

Reaction sequence 1
(1) Pyruvate => (S)-2-Acetolactate. (S)-2-Acetolactate + CO2 <=> 2 Pyruvate (R00226, EC 2.2.1.6). Catalysed by acetolactate synthase I/II/III large subunit: Vpar_1313, Vpar_1439; acetolactate synthase I/III small subunit: Vpar_1312, Vpar_1438.
(2) (S)-2-Acetolactate <=> 3-Hydroxy-3-methyl-2-oxobutanoic acid (R05071, EC 1.1.1.86). Catalysed by ketol-acid reductoisomerase: Vpar_1436.
(3) 3-Hydroxy-3-methyl-2-oxobutanoic acid <=> (R)-2,3-Dihydroxy-3-methylbutanoate. (R)-2,3-Dihydroxy-3-methylbutanoate + NADP+ <=> 3-Hydroxy-3-methyl-2-oxobutanoic acid + NADPH + H+ (R04440, EC 1.1.1.86). Catalysed by ketol-acid reductoisomerase: Vpar_1436.
  Alternative to steps 2-3: (S)-2-Acetolactate => (R)-2,3-Dihydroxy-3-methylbutanoate. (R)-2,3-Dihydroxy-3-methylbutanoate + NADP+ <=> (S)-2-Acetolactate + NADPH + H+ (R04439, EC 1.1.1.86). Catalysed by ketol-acid reductoisomerase: Vpar_1436.
(4) (R)-2,3-Dihydroxy-3-methylbutanoate => 3-Methyl-2-oxobutanoic acid. (R)-2,3-Dihydroxy-3-methylbutanoate <=> 3-Methyl-2-oxobutanoic acid + H2O (R04441, EC 4.2.1.9). Catalysed by dihydroxy-acid dehydratase: Vpar_1441.
(5) 3-Methyl-2-oxobutanoic acid => L-Valine. L-Valine + 2-Oxoglutarate <=> 3-Methyl-2-oxobutanoic acid + L-Glutamate (R01214, EC 2.6.1.42). Catalysed by branched-chain amino acid aminotransferase: Vpar_0745.
(6) New starting compound: 2-Oxobutanoate => (S)-2-Aceto-2-hydroxybutanoate. Pyruvate + 2-Oxobutanoate <=> (S)-2-Aceto-2-hydroxybutanoate + CO2 (R08648, EC 2.2.1.6). Catalysed by acetolactate synthase I/II/III large subunit: Vpar_1313, Vpar_1439; acetolactate synthase I/III small subunit: Vpar_1312, Vpar_1438.
(7) (S)-2-Aceto-2-hydroxybutanoate <=> (R)-3-Hydroxy-3-methyl-2-oxopentanoate (R05069, EC 1.1.1.86). Catalysed by ketol-acid reductoisomerase: Vpar_1436.
(8) (R)-3-Hydroxy-3-methyl-2-oxopentanoate <=> (R)-2,3-Dihydroxy-3-methylpentanoate. (R)-2,3-Dihydroxy-3-methylpentanoate + NADP+ <=> (R)-3-Hydroxy-3-methyl-2-oxopentanoate + NADPH + H+ (R05068, EC 1.1.1.86). Catalysed by ketol-acid reductoisomerase: Vpar_1436.
(9) (R)-2,3-Dihydroxy-3-methylpentanoate => (S)-3-Methyl-2-oxopentanoic acid. (R)-2,3-Dihydroxy-3-methylpentanoate <=> (S)-3-Methyl-2-oxopentanoic acid + H2O (R05070, EC 4.2.1.9). Catalysed by dihydroxy-acid dehydratase: Vpar_1441.
(10) (S)-3-Methyl-2-oxopentanoic acid => L-Isoleucine. L-Isoleucine + 2-Oxoglutarate <=> (S)-3-Methyl-2-oxopentanoic acid + L-Glutamate (R02199, EC 2.6.1.42). Catalysed by branched-chain amino acid aminotransferase: Vpar_0745.

Reaction sequence 2
(1) 3-Methyl-2-oxobutanoic acid + Acetyl-CoA => alpha-Isopropylmalate. alpha-Isopropylmalate + CoA <=> Acetyl-CoA + 3-Methyl-2-oxobutanoic acid + H2O (R01213, EC 2.3.3.13). Catalysed by 2-isopropylmalate synthase: Vpar_0094.
(2) alpha-Isopropylmalate <=> (2R,3S)-3-Isopropylmalate. alpha-Isopropylmalate <=> 2-Isopropylmaleate + H2O (R03968, EC 4.2.1.33). Catalysed by 3-isopropylmalate/(R)-2-methylmalate dehydratase large subunit: Vpar_0095; 3-isopropylmalate/(R)-2-methylmalate dehydratase small subunit: Vpar_0096. Then: (2R,3S)-3-Isopropylmalate <=> 2-Isopropylmaleate + H2O (R04001, EC 4.2.1.33). Catalysed by 3-isopropylmalate/(R)-2-methylmalate dehydratase large subunit: Vpar_0095; 3-isopropylmalate/(R)-2-methylmalate dehydratase small subunit: Vpar_0096.
(3) (2R,3S)-3-Isopropylmalate => 4-Methyl-2-oxopentanoate. (2R,3S)-3-Isopropylmalate + NAD+ <=> (2S)-2-Isopropyl-3-oxosuccinate + NADH + H+ (R04426, EC 1.1.1.85). Catalysed by 3-isopropylmalate dehydrogenase: Vpar_0097. Then: 4-Methyl-2-oxopentanoate + CO2 <=> (2S)-2-Isopropyl-3-oxosuccinate (R01652). Non-enzymatic.

Reaction sequence 3 (genes listed for only part of it)
(1) Pyruvate => (R)-2-Methylmalate. Reaction R07399. No gene is listed for this step.
(2) (R)-2-Methylmalate => 2-Methylmaleate. (R)-2-Methylmalate <=> 2-Methylmaleate + H2O (R03896, EC 4.2.1.35). Catalysed by 3-isopropylmalate/(R)-2-methylmalate dehydratase large subunit: Vpar_0095; 3-isopropylmalate/(R)-2-methylmalate dehydratase small subunit: Vpar_0096.
(3) 2-Methylmaleate => D-erythro-3-Methylmalate. 2-Methylmaleate + H2O <=> D-erythro-3-Methylmalate (R03898, EC 4.2.1.35). Catalysed by 3-isopropylmalate/(R)-2-methylmalate dehydratase large subunit: Vpar_0095; 3-isopropylmalate/(R)-2-methylmalate dehydratase small subunit: Vpar_0096.
(4) D-erythro-3-Methylmalate => 2-Oxobutanoate. 2-Oxobutanoate + CO2 + NADH + H+ <=> D-erythro-3-Methylmalate + NAD+ (R00994, EC 1.1.1.85). Catalysed by 3-isopropylmalate dehydrogenase: Vpar_0097.

Further reactions
  L-Threonine => 2-Oxobutanoate. L-Threonine <=> 2-Oxobutanoate + Ammonia (R00996, EC 4.3.1.19). Catalysed by threonine dehydratase: Vpar_1440.
  L-Leucine <=> 4-Methyl-2-oxopentanoate. L-Leucine + 2-Oxoglutarate <=> 4-Methyl-2-oxopentanoate + L-Glutamate (R01090, EC 2.6.1.42). Catalysed by branched-chain amino acid aminotransferase: Vpar_0745.

The pathway described above: Valine, leucine and isoleucine biosynthesis - Veillonella parvula
KEGG pathway vpr00290
Class: Metabolism > Amino acid metabolism

Modules complete in this genome
  Valine/isoleucine biosynthesis, pyruvate => valine / 2-oxobutanoate => isoleucine (M00019)
  Isoleucine biosynthesis, threonine => 2-oxobutanoate => isoleucine (M00570)
  Leucine biosynthesis, 2-oxoisovalerate => 2-oxoisocaproate (M00432)
